Butanoate metabolism - Capilliphycus salinus
KEGG pathway csau00650
Organism: Capilliphycus salinus (Prokaryotes > Bacteria > Cyanobacteriota > Capilliphycus)
Projected from a reference pathway through KEGG orthologs, so not all of it need apply to this organism.
Only part of this genome's gene assignments is listed here.
Class: Metabolism > Carbohydrate metabolism

Reactions
Pyruvate => Acetyl-CoA. Acetyl-CoA + Formate <=> CoA + Pyruvate (R00212, EC 2.3.1.54). Catalysed by formate C-acetyltransferase: pflB (ACL6C3_18995).
Pyruvate => (S)-2-Acetolactate. (S)-2-Acetolactate + CO2 <=> 2 Pyruvate (R00226, EC 2.2.1.6). Catalysed by acetolactate synthase I/III small subunit: ilvN (ACL6C3_07535).
Pyruvate => Acetyl-CoA. 2 Reduced ferredoxin + Acetyl-CoA + CO2 + 2 H+ <=> 2 Oxidized ferredoxin + Pyruvate + CoA (R01196, EC 1.2.7.1). Catalysed by pyruvate-ferredoxin/flavodoxin oxidoreductase: nifJ (ACL6C3_23755).
Butanal => Butanoyl-CoA. Butanal + CoA + NAD+ <=> Butanoyl-CoA + NADH + H+ (R01172, EC 1.2.1.10). Catalysed by acetaldehyde dehydrogenase / alcohol dehydrogenase: adhE (ACL6C3_19005).
